L-valine biosynthesis in Couchioplanes caeruleus subsp. caeruleus

Class: Amino-acid biosynthesis. Proteins placed by automatic annotation (unreviewed entries).

Sub-pathway: L-valine from pyruvate
Step 1 of 4: acetolactate synthase (EC 2.2.1.6). Genes: BG844_13430 (A0A1K0FLQ9), BG844_13425 (A0A1K0G954)
  2 pyruvate + H(+) = (2S)-2-acetolactate + CO2 [RHEA:25249]
Step 2 of 4: ketol-acid reductoisomerase (NADP(+)) (EC 1.1.1.86); ketol-acid reductoisomerase [NAD(P)(+)] (EC 1.1.1.383). Genes: ilvC (BG844_13435, A0A1K0GWJ1)
  (2R)-2,3-dihydroxy-3-methylbutanoate + NADP(+) = (2S)-2-acetolactate + NADPH + H(+) [RHEA:22068]
  (2R,3R)-2,3-dihydroxy-3-methylpentanoate + NADP(+) = (S)-2-ethyl-2-hydroxy-3-oxobutanoate + NADPH + H(+) [RHEA:13493]
Step 3 of 4: dihydroxy-acid dehydratase (EC 4.2.1.9). Genes: ilvD (BG844_13415, A0A1K0FM09)
  (2R,3R)-2,3-dihydroxy-3-methylpentanoate = (S)-3-methyl-2-oxopentanoate + H2O [RHEA:27694]
  (2R)-2,3-dihydroxy-3-methylbutanoate = 3-methyl-2-oxobutanoate + H2O [RHEA:24809]
Step 4 of 4: branched-chain-amino-acid transaminase (EC 2.6.1.42). Genes: BG844_13470 (A0A1K0G960)
  L-leucine + 2-oxoglutarate = 4-methyl-2-oxopentanoate + L-glutamate [RHEA:18321]
  L-isoleucine + 2-oxoglutarate = (S)-3-methyl-2-oxopentanoate + L-glutamate [RHEA:24801]
  L-valine + 2-oxoglutarate = 3-methyl-2-oxobutanoate + L-glutamate [RHEA:24813]
